MapMan bin: Secondary metabolism > terpenoids > carotenoid biosynthesis > apocarotenoids
Species: Brachypodium distachyon
Database: MapMan bin assignment (PLAZA 5.0)
Identifier: 9.1.6.3
Parent bin: Secondary metabolism > terpenoids > carotenoid biosynthesis
Child terms with annotated genes: Secondary metabolism > terpenoids > carotenoid biosynthesis > apocarotenoids > class-CCD1 carotenoid cleavage dioxygenase (2); Secondary metabolism > terpenoids > carotenoid biosynthesis > apocarotenoids > class-CCD4 carotenoid cleavage dioxygenase (1); Secondary metabolism > terpenoids > carotenoid biosynthesis > apocarotenoids > zaxinone synthase (ZAS) (2)

Secondary metabolism > terpenoids > carotenoid biosynthesis > apocarotenoids > class-CCD1 carotenoid cleavage dioxygenase (2):
LOC100821646 LOC100832496

Secondary metabolism > terpenoids > carotenoid biosynthesis > apocarotenoids > class-CCD4 carotenoid cleavage dioxygenase (1):
LOC100845393

Secondary metabolism > terpenoids > carotenoid biosynthesis > apocarotenoids > zaxinone synthase (ZAS) (2):
LOC100832561, LOC100833612
